A KEGG organism pathway
Organism: Yamadazyma tenuis (Eukaryotes > Fungi > Ascomycetes > Pichiomycetes)
The steps and any description are KEGG's general ones. This genome's genes are matched to them by orthology.

Reactions
L-Leucine <=> 4-Methyl-2-oxopentanoate. L-Leucine + 2-Oxoglutarate <=> 4-Methyl-2-oxopentanoate + L-Glutamate (R01090, EC 2.6.1.42). Catalysed by branched-chain amino acid aminotransferase: BAT21 (18247834).
Enzyme N6-(dihydrolipoyl)lysine => Enzyme N6-(lipoyl)lysine. Enzyme N6-(dihydrolipoyl)lysine + NAD+ <=> Enzyme N6-(lipoyl)lysine + NADH + H+ (R07618, EC 1.8.1.4). Catalysed by dihydrolipoyl dehydrogenase: LPD1 (18248448).
3-Methylbutanoyl-CoA => 3-Methylcrotonyl-CoA. 3-Methylbutanoyl-CoA + FAD <=> 3-Methylcrotonyl-CoA + FADH2 (R04095, EC 1.3.8.7). Catalysed by acyl-CoA dehydrogenase: PSN45_003552 (18246569).
(S)-2-Methylbutanoyl-CoA => 2-Methylbut-2-enoyl-CoA. (S)-2-Methylbutanoyl-CoA + Acceptor <=> 2-Methylbut-2-enoyl-CoA + Reduced acceptor (R03172, EC 1.3.8.7). Catalysed by acyl-CoA dehydrogenase: PSN45_003552.
2-Methylacetoacetyl-CoA => Propanoyl-CoA + Acetyl-CoA. Propanoyl-CoA + Acetyl-CoA <=> CoA + 2-Methylacetoacetyl-CoA (R00927, EC 2.3.1.16). Catalysed by acetyl-CoA acyltransferase 1: POT1 (18247951).
Acetyl-CoA <=> Acetoacetyl-CoA. 2 Acetyl-CoA <=> CoA + Acetoacetyl-CoA (R00238, EC 2.3.1.16, 2.3.1.9). Catalysed by acetyl-CoA C-acetyltransferase: ERG10 (18246781); acetyl-CoA acyltransferase 1: POT1.
Acetyl-CoA + Acetoacetyl-CoA => (S)-3-Hydroxy-3-methylglutaryl-CoA. (S)-3-Hydroxy-3-methylglutaryl-CoA + CoA <=> Acetyl-CoA + H2O + Acetoacetyl-CoA (R01978, EC 2.3.3.10). Catalysed by hydroxymethylglutaryl-CoA synthase: ERG13 (18250181).
2-Methylpropanoyl-CoA => 2-Methylprop-2-enoyl-CoA. 2-Methylpropanoyl-CoA + Acceptor <=> 2-Methylprop-2-enoyl-CoA + Reduced acceptor (R02661, EC 1.3.8.7). Catalysed by acyl-CoA dehydrogenase: PSN45_003552.
(S)-3-Hydroxyisobutyryl-CoA => (S)-3-Hydroxyisobutyrate. (S)-3-Hydroxyisobutyryl-CoA + H2O <=> CoA + (S)-3-Hydroxyisobutyrate (R05064, EC 3.1.2.4). Catalysed by 3-hydroxyisobutyryl-CoA hydrolase: EHD3 (18248259).
(S)-Methylmalonate semialdehyde => Methylmalonate. (S)-Methylmalonate semialdehyde + NAD+ + H2O <=> Methylmalonate + NADH + H+ (R03869, EC 1.2.1.3). Catalysed by aldehyde dehydrogenase (NAD+): PSN45_002648 (18246527), HFD1 (18246723), ALD5 (18248556).
L-Valine <=> 3-Methyl-2-oxobutanoic acid. L-Valine + 2-Oxoglutarate <=> 3-Methyl-2-oxobutanoic acid + L-Glutamate (R01214, EC 2.6.1.42). Catalysed by branched-chain amino acid aminotransferase: BAT21.
2-Methyl-3-oxopropanoate => Propanoyl-CoA. 2-Methyl-3-oxopropanoate + CoA + NAD+ <=> Propanoyl-CoA + CO2 + NADH + H+ (R00922, EC 1.2.1.27). Catalysed by malonate-semialdehyde dehydrogenase (acetylating) / methylmalonate-semialdehyde dehydrogenase: ALD6 (18249550).
L-Isoleucine <=> (S)-3-Methyl-2-oxopentanoic acid. L-Isoleucine + 2-Oxoglutarate <=> (S)-3-Methyl-2-oxopentanoic acid + L-Glutamate (R02199, EC 2.6.1.42). Catalysed by branched-chain amino acid aminotransferase: BAT21.
L-3-Aminoisobutanoate <=> (S)-Methylmalonate semialdehyde. L-3-Aminoisobutanoate + 2-Oxoglutarate <=> (S)-Methylmalonate semialdehyde + L-Glutamate (R04188, EC 2.6.1.22). Catalysed by 4-aminobutyrate aminotransferase / (S)-3-amino-2-methylpropionate transaminase: UGA11 (18247947), UGA1 (18248189).

This pathway is Valine, leucine and isoleucine degradation - Yamadazyma tenuis.
KEGG pathway cten00280
Class: Metabolism > Amino acid metabolism
